Pathway: Butanoate metabolism - Pseudothermotoga lettingae
KEGG pathway tle00650
Organism: Pseudothermotoga lettingae (Prokaryotes > Bacteria > Thermotogota > Pseudothermotoga)
The steps and any description are KEGG's general ones. This genome's genes are matched to them by orthology.
Class: Metabolism > Carbohydrate metabolism

[Reactions]
- Acetyl-CoA <=> Acetoacetyl-CoA. 2 Acetyl-CoA <=> CoA + Acetoacetyl-CoA (R00238, EC 2.3.1.9). Catalysed by acetyl-CoA C-acetyltransferase: Tlet_1557.
- Succinate semialdehyde => Succinate. Succinate semialdehyde + NAD+ + H2O <=> Succinate + NADH + H+ (R00713, EC 1.2.1.16). Catalysed by succinate-semialdehyde dehydrogenase / glutarate-semialdehyde dehydrogenase: Tlet_0192.
- Succinate semialdehyde => Succinate. Succinate semialdehyde + NADP+ + H2O <=> Succinate + NADPH + H+ (R00714, EC 1.2.1.16, 1.2.1.79). Catalysed by succinate-semialdehyde dehydrogenase / glutarate-semialdehyde dehydrogenase: Tlet_0192.
- Acetoacetyl-CoA <=> Acetoacetate. Acetoacetyl-CoA + Acetate <=> Acetoacetate + Acetyl-CoA (R01359, EC 2.8.3.8). Catalysed by acetate CoA/acetoacetate CoA-transferase alpha subunit: Tlet_1556; acetate CoA/acetoacetate CoA-transferase beta subunit: Tlet_1555.
- Succinate <=> Fumarate. Quinone + Succinate <=> Hydroquinone + Fumarate (R02164, EC 1.3.5.1). Catalysed by succinate dehydrogenase flavoprotein subunit: Tlet_1879.
- Pyruvate => Acetyl-CoA. 2 Reduced ferredoxin + Acetyl-CoA + CO2 + 2 H+ <=> 2 Oxidized ferredoxin + Pyruvate + CoA (R01196, EC 1.2.7.1, 1.2.7.11). Catalysed by pyruvate ferredoxin oxidoreductase alpha subunit: Tlet_1775; pyruvate ferredoxin oxidoreductase beta subunit: Tlet_1774; pyruvate ferredoxin oxidoreductase delta subunit: Tlet_1776; pyruvate ferredoxin oxidoreductase gamma subunit: Tlet_1777; 2-oxoglutarate/2-oxoacid ferredoxin oxidoreductase subunit alpha: Tlet_0570, Tlet_0922, Tlet_1760; 2-oxoglutarate/2-oxoacid ferredoxin oxidoreductase subunit beta: Tlet_0569, Tlet_0750, Tlet_1759.
- Butanoyl-CoA <=> Butanoylphosphate. Butanoyl-CoA + Orthophosphate <=> CoA + Butanoylphosphate (R01174, EC 2.3.1.19). Catalysed by phosphate butyryltransferase: Tlet_0701, Tlet_1764.
- Butanoyl-CoA => Crotonoyl-CoA. Butanoyl-CoA + FAD <=> FADH2 + Crotonoyl-CoA (R01175, EC 1.3.8.1). Catalysed by butyryl-CoA dehydrogenase: Tlet_1831.
- Butanoyl-CoA <=> Butanoic acid. Butanoyl-CoA + Acetate <=> Butanoic acid + Acetyl-CoA (R01179, EC 2.8.3.8). Catalysed by acetate CoA/acetoacetate CoA-transferase alpha subunit: Tlet_1556; acetate CoA/acetoacetate CoA-transferase beta subunit: Tlet_1555.
- Butanoic acid <=> Butanoylphosphate. ATP + Butanoic acid <=> ADP + Butanoylphosphate (R01688, EC 2.7.2.7). Catalysed by butyrate kinase: Tlet_1763, Tlet_1765.
- (R)-3-Hydroxybutanoyl-CoA <=> Crotonoyl-CoA. (R)-3-Hydroxybutanoyl-CoA <=> Crotonoyl-CoA + H2O (R03027, EC 4.2.1.55). Catalysed by 3-hydroxybutyryl-CoA dehydratase: Tlet_1063.
- Glutaconyl-1-CoA => Crotonoyl-CoA. Glutaconyl-1-CoA <=> Crotonoyl-CoA + CO2 (R03028, EC 1.3.8.6, 7.2.4.5). Catalysed by carboxybiotin decarboxylase: Tlet_0920; glutaconyl-CoA/methylmalonyl-CoA decarboxylase subunit gamma: Tlet_0175; glutaconyl-CoA/methylmalonyl-CoA decarboxylase subunit delta: Tlet_0176.

[Compounds on the reference map, across all species]
Pyruvate; Acetyl-CoA; L-Glutamate; 2-Oxoglutarate; Succinate; Succinyl-CoA; Fumarate; Methanol; Butanoyl-CoA; Acetoacetate; Acetone; Succinate semialdehyde; Butanoic acid; Acetoacetyl-CoA; 4-Aminobutanoate; (S)-3-Hydroxy-3-methylglutaryl-CoA; (R)-Malate; Diacetyl; (R)-Acetoin; Crotonoyl-CoA; 4-Hydroxybutanoic acid; (R)-3-Hydroxybutanoate; (S)-3-Hydroxybutanoyl-CoA; Maleic acid; Butanal; (S)-Acetoin; Propan-2-ol; Vinylacetyl-CoA; Glutaconyl-1-CoA; Butanoylphosphate; 2-Hydroxyglutarate; (R,R)-Butane-2,3-diol; (S,S)-Butane-2,3-diol; 2-Hydroxyglutaryl-CoA; (R)-3-Hydroxybutanoyl-CoA; (R)-3-((R)-3-Hydroxybutanoyloxy)butanoate; (S)-2-Acetolactate; 1-Butanol; Poly-beta-hydroxybutyrate; 3-Butynoate; 3-Butyn-1-al; 3-Butyn-1-ol; 4-Hydroxybutyryl-CoA; Methyl acetate; meso-2,3-Butanediol; Propane; Butane

[Related pathways]
- Glycolysis / Gluconeogenesis; Citrate cycle (TCA cycle); Alanine, aspartate and glutamate metabolism; Arginine and proline metabolism; Pyruvate metabolism
